Organism: Brassica rapa ssp. Pekinensis
Source: ChinesecabbageCyc enzyme list, placed on PMN pathways by enzyme name (computationally predicted pathway/genome database)

Steps:
1. UDP-α-D-glucose + cis-zeatin => H+ + cis-zeatin-9-N-glucoside + UDP (EC 2.4.1)
   enzyme: cis-zeatin UDP glycosyltransferase, encoded by BRAA10G028660.3.5C, BRAA10G028680.3.5C, BRAA10G028690.3.5C, BRAA10G028700.3.5C, BRAA10G028710.3.5C
2. UDP-α-D-glucose + kinetin => H+ + kinetin-9-N-glucoside + UDP (EC 2.4.1)
   enzyme: kinetin UDP glycosyltransferase, encoded by BRAA10G028660.3.5C, BRAA10G028680.3.5C, BRAA10G028690.3.5C, BRAA10G028700.3.5C, BRAA10G028710.3.5C
3. UDP-α-D-glucose + benzyladenine => H+ + benzyladenine-9-N-glucoside + UDP (EC 2.4.1)
   enzyme: benzyladenine UDP glycosyltransferase, encoded by BRAA10G028660.3.5C, BRAA10G028680.3.5C, BRAA10G028690.3.5C, BRAA10G028700.3.5C, BRAA10G028710.3.5C
4. UDP-α-D-glucose + N6-dimethylallyladenine => H+ + isopentenyladenine-9-N-glucoside + UDP (EC 2.4.1)
   enzyme: isopentenyladenine UDP glycosyltransferase, encoded by BRAA10G028660.3.5C, BRAA10G028680.3.5C, BRAA10G028690.3.5C, BRAA10G028700.3.5C, BRAA10G028710.3.5C
5. UDP-α-D-glucose + dihydrozeatin => H+ + dihydrozeatin-9-N-glucoside + UDP (EC 2.4.1)
   enzyme: dihydrozeatin UDP glycosyltransferase, encoded by BRAA10G028660.3.5C, BRAA10G028680.3.5C, BRAA10G028690.3.5C, BRAA10G028700.3.5C, BRAA10G028710.3.5C
6. UDP-α-D-glucose + trans-zeatin => H+ + trans-zeatin-9-N-glucoside + UDP (EC 2.4.1)
   enzyme: trans-zeatin UDP glycosyltransferase, encoded by BRAA10G028660.3.5C, BRAA10G028680.3.5C, BRAA10G028690.3.5C, BRAA10G028700.3.5C, BRAA10G028710.3.5C

Genes (5): BRAA10G028660.3.5C, BRAA10G028680.3.5C, BRAA10G028690.3.5C, BRAA10G028700.3.5C, BRAA10G028710.3.5C

Pathway name: cytokinins 9-N-glucoside biosynthesis

Identifier: PWY-2901
Pathway class: Cytokinin Biosynthesis; Metabolic Clusters
Evidence in the reference record: experimental
References: PMID 15342621

Summary (from the reference record of this pathway):
Several types of cytokinins conjugation exist which render cytokinins inactive. When plants are subjected to high levels of cytokinin application, high levels of N-glucosides are detected. In contrast to the O-glucosides, the 7-N- and 9-N-glucosides are resistant to glucosidases, and this feature, together with their accimilation in the plant, has led to the suggestion that N-glucosylation is involved in detoxification [PMID 15342621].
